Organism: Ohtaekwangia koreensis. Proteins placed by automatic annotation (unreviewed entries).

Sub-pathway: 2-dehydro-3-deoxy-D-gluconate from pectin
Step 1 of 5: pectinesterase (EC 3.1.1.11). Genes: SAMN05660236_5456 (A0A1T5MH59), SAMN05660236_5457 (A0A1T5MH70)
  [(1->4)-alpha-D-galacturonosyl methyl ester](n) + n H2O = [(1->4)-alpha-D-galacturonosyl](n) + n methanol + n H(+) [RHEA:22380]
Step 4 of 5: 5-dehydro-4-deoxy-D-glucuronate isomerase (EC 5.3.1.17). Genes: kduI (SAMN05660236_5470, A0A1T5MI51)
  5-dehydro-4-deoxy-D-glucuronate = 3-deoxy-D-glycero-2,5-hexodiulosonate [RHEA:23896]

Pathway: pectin degradation (glycan metabolism) in Ohtaekwangia koreensis.
